# Glutathione metabolism - Halomonas cupida
KEGG pathway hck00480
Organism: Halomonas cupida (Prokaryotes > Bacteria > other Gammaproteobacteria > Halomonas)
Genes are placed on KEGG's reference pathway by orthology. The organism may not use every step.
Class: Metabolism > Metabolism of other amino acids

Glutathione biosynthesis, glutamate => glutathione (module M00118, complete in this genome):
(1) L-Glutamate => gamma-L-Glutamyl-L-cysteine. ATP + L-Glutamate + L-Cysteine <=> ADP + Orthophosphate + gamma-L-Glutamyl-L-cysteine (R00894, EC 6.3.2.2). Catalysed by glutamate---cysteine ligase: gshA (MRB56_18020).
(2) gamma-L-Glutamyl-L-cysteine => Glutathione. ATP + gamma-L-Glutamyl-L-cysteine + Glycine <=> ADP + Orthophosphate + Glutathione (R00497, EC 6.3.2.3). Catalysed by glutathione synthase: gshB (MRB56_00295).

Further reactions:
5-Oxoproline => L-Glutamate. ATP + 5-Oxoproline + 2 H2O <=> ADP + Orthophosphate + L-Glutamate (R00251, EC 3.5.2.9). Catalysed by 5-oxoprolinase (ATP-hydrolysing) subunit A: MRB56_05295, MRB56_14765; 5-oxoprolinase (ATP-hydrolysing) subunit B: pxpB (MRB56_05300).
NADPH + Glutathione disulfide => NADP+ + Glutathione. 2 Glutathione + NADP+ <=> Glutathione disulfide + NADPH + H+ (R00115, EC 1.8.1.7). Catalysed by glutathione reductase (NADPH): gorA (MRB56_11510).
Glutathione => Glutathione disulfide. Hydrogen peroxide + 2 Glutathione <=> Glutathione disulfide + 2 H2O (R00274, EC 1.11.1.9). Catalysed by glutathione peroxidase: MRB56_19290.
Glutathione => Cys-Gly + L-Glutamate. Glutathione + H2O <=> Cys-Gly + L-Glutamate (R00494, EC 3.4.19.13). Catalysed by gamma-glutamyltranspeptidase / glutathione hydrolase: MRB56_05710, MRB56_12450, MRB56_15225.
Cys-Gly => Glycine + L-Cysteine. Cys-Gly + H2O <=> L-Cysteine + Glycine (R00899, EC 3.4.11.1, 3.4.11.2, 3.4.13.-). Catalysed by leucyl aminopeptidase: MRB56_19625; aminopeptidase N: pepN (MRB56_06070); dipeptidase D: MRB56_21155.
Glutathione + L-Amino acid => (5-L-Glutamyl)-L-amino acid + Cys-Gly. Glutathione + L-Amino acid <=> Cys-Gly + (5-L-Glutamyl)-L-amino acid (R01262, EC 2.3.2.2). Catalysed by gamma-glutamyltranspeptidase / glutathione hydrolase: MRB56_05710, MRB56_12450, MRB56_15225.
RX + Glutathione => R-S-Glutathione. RX + Glutathione <=> Halide + R-S-Glutathione (R03522, EC 2.5.1.18). Catalysed by glutathione S-transferase: MRB56_00065, MRB56_02695, MRB56_07620, MRB56_08805, MRB56_08990, MRB56_10485, MRB56_17845, MRB56_20085, MRB56_20510.
R-S-Glutathione => R-S-Cysteinylglycine + L-Glutamate. R-S-Glutathione + H2O <=> R-S-Cysteinylglycine + L-Glutamate (R03916, EC 2.3.2.2). Catalysed by gamma-glutamyltranspeptidase / glutathione hydrolase: MRB56_05710, MRB56_12450, MRB56_15225.
R-S-Cysteinylglycine => S-Substituted L-cysteine + Glycine. R-S-Cysteinylglycine + H2O <=> S-Substituted L-cysteine + Glycine (R04951, EC 3.4.11.1, 3.4.11.2, 3.4.13.-). Catalysed by leucyl aminopeptidase: MRB56_19625; aminopeptidase N: pepN; dipeptidase D: MRB56_21155.
Glutathione <=> Cys-Gly + 5-Oxoproline (R11861, EC 4.3.2.7). Catalysed by glutathione-specific gamma-glutamylcyclotransferase: MRB56_06205.
Glutathione => Glutathione disulfide. 2 Glutathione + ROOH <=> Glutathione disulfide + H2O + ROH (R12578, EC 1.11.1.27). Catalysed by glutaredoxin/glutathione-dependent peroxiredoxin: MRB56_06360.
NADP+ => NADPH. Isocitrate + NADP+ <=> 2-Oxoglutarate + CO2 + NADPH + H+ (R00267, EC 1.1.1.42). Catalysed by isocitrate dehydrogenase: icd (MRB56_16660).
NADP+ => NADPH. 6-Phospho-D-gluconate + NADP+ <=> 6-Phospho-2-dehydro-D-gluconate + NADPH + H+ (R02034, EC 1.1.1.43). Catalysed by phosphogluconate 2-dehydrogenase: MRB56_01290, MRB56_15175.
NADP+ => NADPH. beta-D-Glucose 6-phosphate + NADP+ <=> D-Glucono-1,5-lactone 6-phosphate + NADPH + H+ (R02736, EC 1.1.1.363, 1.1.1.49). Catalysed by glucose-6-phosphate 1-dehydrogenase: zwf (MRB56_18430).

Modules complete in this genome:
Glutathione biosynthesis, glutamate => glutathione (M00118)
